Organism: Acer truncatum
Source: MapMan bin assignment (PLAZA 5.0)

Genes assigned to this bin (1):
- Atru.chr10.844

MapMan bin: Coenzyme metabolism > phylloquinone biosynthesis > 2-succinylbenzoate:CoA ligase (MenE)
Identifier: 7.14.4
Parent bin: Coenzyme metabolism > phylloquinone biosynthesis
